Organism: Lapidilactobacillus dextrinicus DSM 20335. Proteins placed by automatic annotation (unreviewed entries).

Sub-pathway: 5,6,7,8-tetrahydrofolate from 7,8-dihydrofolate
Step 1 of 1: dihydrofolate reductase (EC 1.5.1.3). Genes: FC84_GL001360 (A0A0R2BS82)
  (6S)-5,6,7,8-tetrahydrofolate + NADP(+) = 7,8-dihydrofolate + NADPH + H(+) [RHEA:15009]

Pathway: tetrahydrofolate biosynthesis (cofactor biosynthesis) in Lapidilactobacillus dextrinicus DSM 20335.
